Acetyl-CoA biosynthesis in Lampropedia hyalina DSM 16112

Class: Metabolic intermediate biosynthesis. Proteins placed by automatic annotation (unreviewed entries).

Sub-pathway: acetyl-CoA from acetate
Step 1 of 2: acetate kinase (EC 2.7.2.1). Genes: ackA (SAMN02745117_01380, A0A1M4Z479)
  acetate + ATP = acetyl phosphate + ADP [RHEA:11352]
